Protein modification > targeting peptide maturation > plastid > plastidic signal peptidase (PLSP/TPP)
Utricularia gibba, MapMan bin assignment (PLAZA 5.0)

Identifier: 18.11.3.4
Parent bin: Protein modification > targeting peptide maturation > plastid

Genes assigned to this bin (4):
unitig_8.g5011, unitig_578.g15923, unitig_22.g6775, unitig_26.g10028
